Organism: Methylobacterium gossipiicola. Proteins placed by automatic annotation (unreviewed entries).

Other members. Genes: SAMN05192565_10186 (A0A1I2QGD0), SAMN05192565_11542 (A0A1I2VHY0)

Pathway: alginate biosynthesis (glycan biosynthesis) in Methylobacterium gossipiicola.
